MapMan bin: Multi-process regulation > programmed cell death > MCP1 metacaspase-like regulator
Species: Chondrus crispus
Database: MapMan bin assignment (Mercator4 X4, Ensembl Plants 39)
Identifier: 27.5.4
Parent bin: Multi-process regulation > programmed cell death

Genes assigned to this bin (1):
- CHC_T00000832001 (hypothetical protein)
